One subsystem of EMBL GEMs Halomonas muralis DSM 14789, a genome-scale metabolic model of Halomonas muralis DSM 14789: 12 reactions and 18 genes.
The model file names no subsystems; reactions are grouped by the subsystem or pathway that their identifiers have in BiGG, VMH, KEGG or MetaCyc, so a group may be only a fragment of its pathway.

reaction | equation | compartment | EC | gene rule | PMID
Aspartate-semialdehyde dehydrogenase | L-Aspartate 4-semialdehyde + NADP+ + Phosphate <-> 4-Phospho-L-aspartate + H+ + NADPH | cytosol | 1.2.1.11 | WP_089729315.1 | -
Aspartate kinase | L-Aspartate + ATP <-> 4-Phospho-L-aspartate + ADP | cytosol | 2.7.2.4 | WP_089727251.1 | -
L-allo-threonine dehydrogenase | L-Allo-threonine + NADP+ <-> L-2-Amino-3-oxobutanoate + H+ + NADPH | cytosol | 1.1.1.381 | WP_089730016.1 or WP_089730483.1 | -
Dihydrodipicolinate synthase | L-Aspartate 4-semialdehyde + Pyruvate -> 2,3-Dihydrodipicolinate + H+ + 2 H2O | cytosol | - | WP_089727421.1 or WP_089728332.1 or WP_089729207.1 | -
Dihydrodipicolinate reductase (NADPH) | 2,3-Dihydrodipicolinate + H+ + NADPH -> NADP+ + 2,3,4,5-Tetrahydrodipicolinate | cytosol | 1.3.1.26 | WP_089729460.1 | -
Tetrahydrodipicolinate succinylase | H2O + Succinyl-CoA + 2,3,4,5-Tetrahydrodipicolinate -> CoA + N-Succinyl-2-L-amino-6-oxoheptanedioate | cytosol | 2.3.1.117 | WP_089728537.1 or WP_089730647.1 | -
Succinyldiaminopimelate transaminase | 2-Oxoglutarate + N-Succinyl-LL-2,6-diaminoheptanedioate <-> L-Glutamate + N-Succinyl-2-L-amino-6-oxoheptanedioate | cytosol | 2.6.1.17 | WP_089730645.1 or WP_089730868.1 | -
Homoserine kinase | ATP + L-Homoserine -> ADP + H+ + O-Phospho-L-homoserine | cytosol | 2.7.1.39 | WP_089730389.1 | -
Threonine synthase | H2O + O-Phospho-L-homoserine -> Phosphate + L-Threonine | cytosol | 4.2.3.1 | WP_089730335.1 | -
Succinyl-diaminopimelate desuccinylase | H2O + N-Succinyl-LL-2,6-diaminoheptanedioate -> LL-2,6-Diaminoheptanedioate + Succinate | cytosol | 3.5.1.18 | WP_089730648.1 | -
Diaminopimelate epimerase | LL-2,6-Diaminoheptanedioate <-> Meso-2,6-Diaminoheptanedioate | cytosol | 5.1.1.7 | WP_089729533.1 | -
Diaminopimelate decarboxylase | Meso-2,6-Diaminoheptanedioate + H+ -> CO2 + L-Lysine | cytosol | 4.1.1.20 | WP_089729370.1 or WP_089729531.1 | -

Subsystem: Threonine and Lysine Metabolism